# Porphyrin metabolism - Dietzia lutea
KEGG pathway dlu00860
Organism: Dietzia lutea (Prokaryotes > Bacteria > Actinomycetota > Dietzia)
Derived from the reference map by orthology, which does not show that the pathway is active here.
Class: Metabolism > Metabolism of cofactors and vitamins

Cobalamin biosynthesis, cobyrinate a,c-diamide => cobalamin (module M00122, complete in this genome)
(1) Cob(II)yrinate a,c diamide => Adenosyl cobyrinate a,c diamide. 2 ATP + 2 Cob(II)yrinate a,c diamide + [Reduced NADPH---hemoprotein reductase] <=> 2 Triphosphate + 2 Adenosyl cobyrinate a,c diamide + [Oxidized NADPH---hemoprotein reductase] (R12184, EC 2.5.1.17). Catalysed by cob(I)alamin adenosyltransferase: A6035_04030; cob(I)alamin adenosyltransferase: A6035_16445.
(2) Adenosyl cobyrinate a,c diamide => Adenosyl cobyrinate hexaamide. Adenosyl cobyrinate a,c diamide + 4 L-Glutamine + 4 ATP + 4 H2O <=> Adenosyl cobyrinate hexaamide + 4 L-Glutamate + 4 Orthophosphate + 4 ADP (R05225, EC 6.3.5.10). Catalysed by adenosylcobyric acid synthase: A6035_16465.
(3) Adenosyl cobyrinate hexaamide => Adenosyl cobinamide. ATP + Adenosyl cobyrinate hexaamide + (R)-1-Aminopropan-2-ol <=> ADP + Orthophosphate + Adenosyl cobinamide (R07302, EC 6.3.1.10). Catalysed by adenosylcobinamide-phosphate synthase: A6035_06060.
(4) Adenosyl cobinamide => Adenosyl cobinamide phosphate. Adenosyl cobinamide + ATP <=> Adenosyl cobinamide phosphate + ADP (R05221, EC 2.7.1.156). Catalysed by adenosylcobinamide kinase / adenosylcobinamide-phosphate guanylyltransferase: A6035_16225. Alternatively: Adenosyl cobinamide + GTP <=> Adenosyl cobinamide phosphate + GDP (R06558, EC 2.7.1.156). Catalysed by adenosylcobinamide kinase / adenosylcobinamide-phosphate guanylyltransferase: A6035_16225.
Alternative to steps 3-4: Adenosyl cobyrinate hexaamide => Adenosyl cobinamide phosphate. Adenosyl cobyrinate hexaamide + D-1-Aminopropan-2-ol O-phosphate + ATP <=> Adenosyl cobinamide phosphate + ADP + Orthophosphate (R06529, EC 6.3.1.10). Catalysed by adenosylcobinamide-phosphate synthase: A6035_06060.
(5) Adenosyl cobinamide phosphate => Adenosine-GDP-cobinamide. Adenosyl cobinamide phosphate + GTP <=> Adenosine-GDP-cobinamide + Diphosphate (R05222, EC 2.7.7.62). Catalysed by adenosylcobinamide kinase / adenosylcobinamide-phosphate guanylyltransferase: A6035_16225.
(6) New starting compound: Dimethylbenzimidazole => N1-(5-Phospho-alpha-D-ribosyl)-5,6-dimethylbenzimidazole. Nicotinate D-ribonucleotide + Dimethylbenzimidazole <=> Nicotinate + N1-(5-Phospho-alpha-D-ribosyl)-5,6-dimethylbenzimidazole + H+ (R04148, EC 2.4.2.21). Catalysed by nicotinate-nucleotide--dimethylbenzimidazole phosphoribosyltransferase: A6035_06225.
(7) N1-(5-Phospho-alpha-D-ribosyl)-5,6-dimethylbenzimidazole => alpha-Ribazole. N1-(5-Phospho-alpha-D-ribosyl)-5,6-dimethylbenzimidazole + H2O <=> alpha-Ribazole + Orthophosphate (R04594, EC 3.1.3.73). Catalysed by ribonuclease H / adenosylcobalamin/alpha-ribazole phosphatase: A6035_06100.
(8) Adenosine-GDP-cobinamide + alpha-Ribazole => Cobamide coenzyme. Cobamide coenzyme + GMP <=> Adenosine-GDP-cobinamide + alpha-Ribazole (R05223, EC 2.7.8.26). Catalysed by adenosylcobinamide-GDP ribazoletransferase: A6035_06220.

Heme biosynthesis, bacteria, glutamyl-tRNA => coproporphyrin III => heme (module M00926, complete in this genome)
(1) L-Glutamyl-tRNA(Glu) => (S)-4-Amino-5-oxopentanoate. L-Glutamyl-tRNA(Glu) + NADPH + H+ <=> (S)-4-Amino-5-oxopentanoate + tRNA(Glu) + NADP+ (R04109, EC 1.2.1.70). Catalysed by glutamyl-tRNA reductase: A6035_13290.
(2) (S)-4-Amino-5-oxopentanoate => 5-Aminolevulinate. 5-Aminolevulinate <=> (S)-4-Amino-5-oxopentanoate (R02272, EC 5.4.3.8). Catalysed by glutamate-1-semialdehyde 2,1-aminomutase: A6035_13250.
(3) 5-Aminolevulinate => Porphobilinogen. 2 5-Aminolevulinate <=> Porphobilinogen + 2 H2O (R00036, EC 4.2.1.24). Catalysed by porphobilinogen synthase: A6035_13275.
(4) Porphobilinogen => Hydroxymethylbilane. 4 Porphobilinogen + H2O <=> Hydroxymethylbilane + 4 Ammonia (R00084, EC 2.5.1.61). Catalysed by hydroxymethylbilane synthase: A6035_13285.
(5) Hydroxymethylbilane => Uroporphyrinogen III. Hydroxymethylbilane <=> Uroporphyrinogen III + H2O (R03165, EC 4.2.1.75). Catalysed by uroporphyrinogen-III synthase: A6035_04185; uroporphyrinogen III methyltransferase / synthase: A6035_13280.
(6) Uroporphyrinogen III => Coproporphyrinogen III. Uroporphyrinogen III <=> Coproporphyrinogen III + 4 CO2 (R03197, EC 4.1.1.37). Catalysed by uroporphyrinogen decarboxylase: A6035_08495.
(7) Coproporphyrinogen III => Coproporphyrin III. Coproporphyrinogen III + 3 Oxygen <=> Coproporphyrin III + 3 Hydrogen peroxide (R04178, EC 1.3.3.15). Catalysed by protoporphyrinogen/coproporphyrinogen III oxidase: A6035_08490.
(8) Coproporphyrin III => Fe-coproporphyrin III. Fe-coproporphyrin III + 2 H+ <=> Coproporphyrin III + Fe2+ (R11329, EC 4.99.1.9). Catalysed by protoporphyrin/coproporphyrin ferrochelatase: A6035_07910.
(9) Fe-coproporphyrin III => Heme. Fe-coproporphyrin III + 2 Hydrogen peroxide <=> Heme + 2 CO2 + 4 H2O (R11522, EC 1.3.98.5). Catalysed by hydrogen peroxide-dependent heme synthase: A6035_08485.

Siroheme biosynthesis, glutamyl-tRNA => siroheme (module M00846, complete in this genome)
(1) L-Glutamyl-tRNA(Glu) => (S)-4-Amino-5-oxopentanoate. Reaction R04109 (A6035_13290), as in step 1 of module M00926.
(2) (S)-4-Amino-5-oxopentanoate => 5-Aminolevulinate. Reaction R02272 (A6035_13250), as in step 2 of module M00926.
(3) 5-Aminolevulinate => Porphobilinogen. Reaction R00036 (A6035_13275), as in step 3 of module M00926.
(4) Porphobilinogen => Hydroxymethylbilane. Reaction R00084 (A6035_13285), as in step 4 of module M00926.
(5) Hydroxymethylbilane => Uroporphyrinogen III. Reaction R03165 (A6035_04185, A6035_13280), as in step 5 of module M00926.
(6) Uroporphyrinogen III => Precorrin 2. 2 S-Adenosyl-L-methionine + Uroporphyrinogen III <=> 2 S-Adenosyl-L-homocysteine + Precorrin 2 (R03194, EC 2.1.1.107). Catalysed by uroporphyrin-III C-methyltransferase / precorrin-2 dehydrogenase / sirohydrochlorin ferrochelatase: A6035_01230, A6035_08785; uroporphyrin-III C-methyltransferase: A6035_16345; uroporphyrinogen III methyltransferase / synthase: A6035_13280.
(7) Precorrin 2 => Sirohydrochlorin. Precorrin 2 + NAD+ <=> Sirohydrochlorin + NADH + H+ (R03947, EC 1.3.1.76). Catalysed by uroporphyrin-III C-methyltransferase / precorrin-2 dehydrogenase / sirohydrochlorin ferrochelatase: A6035_01230, A6035_08785.
(8) Sirohydrochlorin => Siroheme. Siroheme + 2 H+ <=> Fe2+ + Sirohydrochlorin (R02864, EC 4.99.1.4). Catalysed by uroporphyrin-III C-methyltransferase / precorrin-2 dehydrogenase / sirohydrochlorin ferrochelatase: A6035_01230, A6035_08785.

Cobalamin biosynthesis, aerobic, uroporphyrinogen III => precorrin 2 => cobyrinate a,c-diamide (module M00925, partly present)
(1) Uroporphyrinogen III => Precorrin 2. Reaction R03194 (A6035_01230, A6035_08785, A6035_16345, A6035_13280), as in step 6 of module M00846.
(2) Precorrin 2 => Precorrin 3A. S-Adenosyl-L-methionine + Precorrin 2 <=> S-Adenosyl-L-homocysteine + Precorrin 3A + H+ (R03948, EC 2.1.1.130). Catalysed by precorrin-2 C20-methyltransferase / precorrin-3B C17-methyltransferase: A6035_16385.
(3) Precorrin 3A => Precorrin 3B. Precorrin 3A + Oxygen + NADH + H+ <=> Precorrin 3B + NAD+ + H2O (R05217, EC 1.14.13.83). Catalysed by precorrin-3B synthase: A6035_07670, A6035_16375.
(4) Precorrin 3B => Precorrin 4. S-Adenosyl-L-methionine + Precorrin 3B <=> S-Adenosyl-L-homocysteine + Precorrin 4 (R05180, EC 2.1.1.131). Catalysed by precorrin-2 C20-methyltransferase / precorrin-3B C17-methyltransferase: A6035_16385.
(5) Precorrin 4 => Precorrin 5. S-Adenosyl-L-methionine + Precorrin 4 <=> S-Adenosyl-L-homocysteine + Precorrin 5 (R05181, EC 2.1.1.133). Catalysed by precorrin-4/cobalt-precorrin-4 C11-methyltransferase: A6035_16430.
(6) Precorrin 5 => Precorrin 6X. Precorrin 6X + Acetate + S-Adenosyl-L-homocysteine <=> Precorrin 5 + S-Adenosyl-L-methionine + H2O (R05219, EC 2.1.1.152). Catalysed by precorrin-6A synthase: A6035_16350.
(7) Precorrin 6X => Precorrin 6Y. Precorrin 6Y + NADP+ <=> Precorrin 6X + NADPH + H+ (R05150, EC 1.3.1.54). Catalysed by precorrin-6A/cobalt-precorrin-6A reductase: A6035_07675, A6035_16460.
(8) Precorrin 6Y => Precorrin 8X. 2 S-Adenosyl-L-methionine + Precorrin 6Y <=> 2 S-Adenosyl-L-homocysteine + Precorrin 8X + CO2 (R05149, EC 2.1.1.132). Catalysed by precorrin-6B C5,15-methyltransferase / cobalt-precorrin-6B C5,C15-methyltransferase: A6035_16435.
(9) Precorrin 8X <=> Hydrogenobyrinate (R05177, EC 5.4.99.61). Catalysed by precorrin-8X/cobalt-precorrin-8 methylmutase: cobH (A6035_16380).
(10) Hydrogenobyrinate => Hydrogenobyrinate a,c diamide. Reaction R05224. No gene is listed for this step.
(11) Hydrogenobyrinate a,c diamide => Cob(II)yrinate a,c diamide. Hydrogenobyrinate a,c diamide + Cobalt ion + ATP + H2O <=> Cob(II)yrinate a,c diamide + Orthophosphate + ADP + H+ (R05227, EC 6.6.1.2). Catalysed by cobaltochelatase CobN: cobN (A6035_16355).

Heme biosynthesis, plants and bacteria, glutamate => heme (module M00121, partly present)
(1) L-Glutamate => L-Glutamyl-tRNA(Glu). tRNA(Glu) + L-Glutamate + ATP <=> L-Glutamyl-tRNA(Glu) + Diphosphate + AMP (R05578, EC 6.1.1.17). Catalysed by glutamyl-tRNA synthetase: A6035_02185, A6035_09130.
(2) L-Glutamyl-tRNA(Glu) => (S)-4-Amino-5-oxopentanoate. Reaction R04109 (A6035_13290), as in step 1 of module M00926.
(3) (S)-4-Amino-5-oxopentanoate => 5-Aminolevulinate. Reaction R02272 (A6035_13250), as in step 2 of module M00926.
(4) 5-Aminolevulinate => Porphobilinogen. Reaction R00036 (A6035_13275), as in step 3 of module M00926.
(5) Porphobilinogen => Hydroxymethylbilane. Reaction R00084 (A6035_13285), as in step 4 of module M00926.
(6) Hydroxymethylbilane => Uroporphyrinogen III. Reaction R03165 (A6035_04185, A6035_13280), as in step 5 of module M00926.
(7) Uroporphyrinogen III => Coproporphyrinogen III. Reaction R03197 (A6035_08495), as in step 6 of module M00926.
(8) Coproporphyrinogen III => Protoporphyrinogen IX. Reaction R03220 or R06895. No gene is listed for this step.
(9) Protoporphyrinogen IX => Protoporphyrin. Protoporphyrinogen IX + 3 Oxygen <=> Protoporphyrin + 3 Hydrogen peroxide (R03222, EC 1.3.3.4). Catalysed by protoporphyrinogen/coproporphyrinogen III oxidase: A6035_08490.
(10) Protoporphyrin => Heme. Protoporphyrin + Fe2+ <=> Heme + 2 H+ (R00310, EC 4.98.1.1). Catalysed by protoporphyrin/coproporphyrin ferrochelatase: A6035_07910.

Further reactions
Cobalt-sirohydrochlorin => Cobalt-factor III. Cobalt-sirohydrochlorin + S-Adenosyl-L-methionine <=> Cobalt-factor III + S-Adenosyl-L-homocysteine (R05808, EC 2.1.1.151). Catalysed by precorrin-2 C20-methyltransferase / precorrin-3B C17-methyltransferase: A6035_16385.
Cobalt-precorrin 4 => Cobalt-precorrin 5A. Cobalt-precorrin 4 + S-Adenosyl-L-methionine <=> Cobalt-precorrin 5A + S-Adenosyl-L-homocysteine (R05810, EC 2.1.1.271). Catalysed by precorrin-4/cobalt-precorrin-4 C11-methyltransferase: A6035_16430.
Cobalt-precorrin 6 => Cobalt-dihydro-precorrin 6. Cobalt-precorrin 6 + NADH + H+ <=> Cobalt-dihydro-precorrin 6 + NAD+ (R05812, EC 1.3.1.106). Catalysed by precorrin-6A/cobalt-precorrin-6A reductase: A6035_07675, A6035_16460.
Cobalt-dihydro-precorrin 6 => Cobalt-precorrin 7. Cobalt-dihydro-precorrin 6 + S-Adenosyl-L-methionine <=> Cobalt-precorrin 7 + S-Adenosyl-L-homocysteine + CO2 (R07774, EC 2.1.1.196). Catalysed by precorrin-6B C5,15-methyltransferase / cobalt-precorrin-6B C5,C15-methyltransferase: A6035_16435.
Cobalt-precorrin 7 => Cobalt-precorrin 8. Cobalt-precorrin 7 + S-Adenosyl-L-methionine <=> Cobalt-precorrin 8 + S-Adenosyl-L-homocysteine (R07775, EC 2.1.1.289). Catalysed by precorrin-6B C5,15-methyltransferase / cobalt-precorrin-6B C5,C15-methyltransferase: A6035_16435.
Cobalt-precorrin 8 <=> Cobyrinate (R05814, EC 5.4.99.60). Catalysed by precorrin-8X/cobalt-precorrin-8 methylmutase: cobH.
Cob(I)yrinate a,c diamide => Adenosyl cobyrinate a,c diamide. Cob(I)yrinate a,c diamide + ATP <=> Adenosyl cobyrinate a,c diamide + Triphosphate (R05220, EC 2.5.1.17). Catalysed by cob(I)alamin adenosyltransferase: A6035_04030; cob(I)alamin adenosyltransferase: A6035_16445.
Uroporphyrinogen I => Coproporphyrinogen I. Uroporphyrinogen I <=> Coproporphyrinogen I + 4 CO2 (R04972, EC 4.1.1.37). Catalysed by uroporphyrinogen decarboxylase: A6035_08495.
Protoporphyrin => Magnesium protoporphyrin. ATP + Protoporphyrin + Magnesium cation + H2O <=> ADP + Orthophosphate + Magnesium protoporphyrin + 2 H+ (R03877, EC 6.6.1.1). Catalysed by magnesium chelatase subunit D: A6035_16440; magnesium chelatase subunit I: A6035_11730.
Fe2+ => Fe3+. Oxygen + 4 Fe2+ + 4 H+ <=> 4 Fe3+ + 2 H2O (R00078, EC 1.16.3.1). Catalysed by bacterioferritin B: A6035_13395.
Biliverdin => Bilirubin. Bilirubin + Oxidised coenzyme F420-(gamma-Glu)n <=> Biliverdin + Reduced coenzyme F420-(gamma-Glu)n (R12481, EC 1.3.98.-). Catalysed by F420H(2)-dependent biliverdin reductase: A6035_07685.
Heme => Heme O. Heme + H2O + trans,trans-Farnesyl diphosphate <=> Heme O + Diphosphate (R07411, EC 2.5.1.141). Catalysed by heme o synthase: A6035_08070.
Heme O => Heme A. Heme O + H2O + 2 Acceptor <=> Heme A + 2 Reduced acceptor (R07412, EC 1.17.99.9). Catalysed by heme a synthase: A6035_08055.
Heme => Biliverdin + Fe2+. Heme + 6 Reduced ferredoxin + 3 Oxygen + 6 H+ <=> Biliverdin + Fe2+ + CO + 6 Oxidized ferredoxin + 3 H2O (R11579, EC 1.14.15.20). Catalysed by heme oxygenase (biliverdin-producing, ferredoxin): A6035_04145.
Cob(I)alamin => Cobamide coenzyme. ATP + Cob(I)alamin <=> Triphosphate + Cobamide coenzyme (R01492, EC 2.5.1.17). Catalysed by cob(I)alamin adenosyltransferase: A6035_04030; cob(I)alamin adenosyltransferase: A6035_16445.
Cobinamide => Adenosyl cobinamide. ATP + Cobinamide <=> Triphosphate + Adenosyl cobinamide (R07268, EC 2.5.1.17). Catalysed by cob(I)alamin adenosyltransferase: A6035_04030; cob(I)alamin adenosyltransferase: A6035_16445.

Modules complete in this genome
Cobalamin biosynthesis, cobyrinate a,c-diamide => cobalamin (M00122)
Siroheme biosynthesis, glutamyl-tRNA => siroheme (M00846)
Heme biosynthesis, bacteria, glutamyl-tRNA => coproporphyrin III => heme (M00926)
